CMP-3-deoxy-D-manno-octulosonate biosynthesis in Bradyrhizobium niftali

Class: Nucleotide-sugar biosynthesis. Proteins placed by automatic annotation (unreviewed entries).

Sub-pathway: CMP-3-deoxy-D-manno-octulosonate from 3-deoxy-D-manno-octulosonate and CTP
Step 1 of 1: 3-deoxy-manno-octulosonate cytidylyltransferase (EC 2.7.7.38). Genes: kdsB (E4K65_24700, A0A4Y9LNU1)
  3-deoxy-alpha-D-manno-oct-2-ulosonate + CTP = CMP-3-deoxy-beta-D-manno-octulosonate + diphosphate [RHEA:23448]
